Exchange and demand reactions in Kangiella koreensis DSM 16069
Subsystem of EMBL GEMs Kangiella koreensis DSM 16069, a genome-scale metabolic model of Kangiella koreensis DSM 16069. It holds 107 reactions.

Boundary reactions, extracellular space, both ways: H2O; H+; L-Leucine; 3 Hydroxyphenylacetic acid; 3-Methylbutanoic acid; L-Alanine; Chloride; 5-Methylthio-D-ribose; Acetaldehyde; Acetate; Choline; Phosphate; Ammonium; Agmatine; L-Malate; L-Asparagine; D-Alanine; L-Glutamine; Glycine; L-Arginine; Fe3+; L-Lysine; Ornithine; Arsenite; Arsenate; Potassium; L-Proline; Methanol; Butyrate (n-C4:0); Benzoate; Calcium; Citrate; Magnesium; Mn2+; Co2+; Zinc; Formate; Cold adapted KDO(2)-lipid (A); CO2; Cu2+; Cu+; O2; L-Glutamate; Decanoate (n-C10:0); D-Lactate; Dimethyl sulfide; Dimethyl sulfoxide; D-Serine; Octadecanoate (n-C18:0); Octadecenoate (n-C18:1); Ethanolamine; Ethanol; H2; D-Fructose 6-phosphate; Fe2+; Enterochelin; Fe-enterobactin; Folate; D-Fructose; D-Glucose 1-phosphate; Sn-Glycero-3-phosphoethanolamine; Reduced glutathione; D-Glucuronate; Glycine betaine; Glycerol; 4-Amino-4-deoxy-L-arabinose modified core oligosaccharide lipid A (G. metallireducens, variant 1); Oxidized glutathione; Hydrogen peroxide; Guanine; Hydrogen sulfide; L-Histidine; Hypoxanthine; Hexanoate (n-C6:0); Isobutyrate; L-Isoleucine; KDO(2)-lipid IV(A); L-Lactate; Molybdate; Undecaprenyl diphosphate; Nitrous oxide; Nitrite; Nitrate; Nitric oxide; Octanoate (n-C8:0); L Ornithine; Propionate (n-C3:0); L-Prolinylglycine; Putrescine; Pyruvate; Sulfate; L-Valine; Spermidine; Salmochelin-S2-Fe-III; Salmochelin-S4-Fe-III; Salmochelin-SX; Sulfur; Thymine; Toluene; Undecaprenyl phosphate; Xanthosine.
Boundary reactions, cytosol, leaves the system: 2-Octaprenyl-6-hydroxyphenol; 4-Hydroxy-benzyl alcohol; 5'-deoxyribose; Bis-molybdopterin guanine dinucleotide; Heme O; Lipoate (protein bound); Siroheme.